C5-Branched dibasic acid metabolism - Talaromyces rugulosus
KEGG pathway trg00660
Organism: Talaromyces rugulosus (Eukaryotes > Fungi > Ascomycetes > Eurotiomycetes)
Projected from a reference pathway through KEGG orthologs, so not all of it need apply to this organism.
Class: Metabolism > Carbohydrate metabolism

## Reactions
D-erythro-3-Methylmalate <=> 2-Oxobutanoate. 2-Oxobutanoate + CO2 + NADH + H+ <=> D-erythro-3-Methylmalate + NAD+ (R00994, EC 1.1.1.85). Catalysed by 3-isopropylmalate dehydrogenase: TRUGW13939_00017, TRUGW13939_09220, TRUGW13939_03028, TRUGW13939_06714.
Pyruvate => (S)-2-Acetolactate. (S)-2-Acetolactate + CO2 <=> 2 Pyruvate (R00226, EC 2.2.1.6). Catalysed by acetolactate synthase I/II/III large subunit: TRUGW13939_04376; acetolactate synthase I/III small subunit: TRUGW13939_03393.
cis-Aconitate => Itaconate. cis-Aconitate <=> Itaconate + CO2 (R02243, EC 4.1.1.6). Catalysed by aconitate decarboxylase: TRUGW13939_04011.
